Oxalate degradation in Variovorax guangxiensis

Class: Metabolic intermediate degradation. Proteins placed by automatic annotation (unreviewed entries).

Sub-pathway: CO(2) and formate from oxalate
Step 1 of 2: formyl-CoA transferase (EC 2.8.3.16). Genes: frc (GGD71_004429, A0A433MNV4), frc (GGD71_004431, A0A840FU07)
  formyl-CoA + oxalate = oxalyl-CoA + formate [RHEA:16545]
